chorismate biosynthesis from 3-dehydroquinate

Organism: Sphagnum fallax
Source: SfallaxCyc enzyme list, placed on PMN pathways by enzyme name (computationally predicted pathway/genome database)

Identifier: PWY-6163
Pathway class: Chorismate Biosynthesis
Part of: chorismate biosynthesis I
Linked pathways: 3-dehydroquinate -> 3-dehydroquinate biosynthesis I
Evidence in the reference record: experimental

Summary (from the reference record of this pathway):
Background In this pathway chorismate is synthesized from 3-dehydroquinate. The pathway is found in prokaryotes (both bacteria and archaea) and several eukaryotes, including ascomycete fungi, apicomplexans, plants and algae [PMID 16963634]. However, it's starting point, 3-dehydroquinate, can be synthesized in different routes. In most microorganisms it is synthesized from D-erythrose 4-phosphate (see 3-dehydroquinate biosynthesis I), but the methanogens of the Euryarchaeota phylum utilize an alternative route [PMID 15182204] (see 3-dehydroquinate biosynthesis II (archaea)). Chorismate is an intermediate in the synthesis of the three aromatic amino acids: L-phenylalanine, L-tyrosine and L-tryptophan. These amino acids serve as substrates in other pathways for secondary metabolites such as alkaloids, flavonoids, lignin, coumarin, indole derivatives and other phenolic compounds [PMID 22296303]. Shikimate is an important intermediate in the chorismate biosynthetic pathway. It was first isolated from Japanese star anise. Shikimate is used for the production of some antiviral drugs used to halt the spread of the flu virus, but as a biosynthetic intermediate, it is usually not found in high concentrations in organisms. Shikimate can be easily harvested from the needles of several species of pine trees, and biosynthetic pathways in Escherichia coli have been enhanced to obtain sufficient amounts of the metabolite for commercial use. About this Pathway 3-deoxy-d-arabino-heptulosonate 7-phosphate synthase (DAHP synthase) catalyzes the condensation of phosphoenolpyruvate and D-erythrose 4-phosphate to form 3-deoxy-D-arabino-heptulosonate 7-phosphate (DAHP). It is a crucial enzyme that controls flux through the chorismate pathway in plants [PMID 22296303]. Three different isoforms of the enzyme encoded by aroF, aroG and aroH are expressed in Escherichia coli and these enzymes are subject to feedback inhibition by the aromatic amino acids produced [PMID 4884590]. 3-dehydroquinate synthase catalyzes the transformation of DAHP to 3-dehydroquinate (DHQ). While this reaction requires NAD as a cofactor, there is no net use of NAD as the reaction regenerates it. 3-dehydroquinate dehydratase hydrolyzes DHQ to 3-dehydroshikimate which is subsequently reduced to shikimate by shikimate dehydrogenase. Shikimate kinase catalyzes the fifth reaction in chorismate biosynthesis. The kinase forms a complex with the bifunctional DAHP synthase-chorismate mutase enzyme. The complex may serve as a regulatory unit [PMID 170268]. 5-enolpyruvoylshikimate-3-phosphate synthase catalyzes the penultimate step in chorismate biosynthesis. The synthase is activated by ammonium ions and exhibits allosteric behavior. Glyphosate (N-phosphonomethyl glycine) acts as a competitive inhibitor with respect to PEP and as a partial uncompetitive inhibitor with respect to shikimate 3-P [PMID 3111378, 7744055, 7589547]. Chorismate synthase acts in the shikimate pathway. It catalyses the conversion of 5-enolpyruvylshikimate 3-phosphate into chorismate, the key branch-point intermediate in aromatic biosynthesis.

Reaction steps:
1. 3-dehydroquinate => H2O + 3-dehydroshikimate (EC 4.2.1.10; 3-DEHYDROQUINATE-DEHYDRATASE-RXN)
   no enzyme is linked to this step in the database
2. H+ + 3-dehydroshikimate + NADPH => shikimate + NADP+ (EC 1.1.1.25; SHIKIMATE-5-DEHYDROGENASE-RXN)
   enzyme: shikimate dehydrogenase, encoded by Sphfalx09G036800
3. shikimate + ATP => H+ + shikimate 3-phosphate + ADP (EC 2.7.1.71; SHIKIMATE-KINASE-RXN)
   enzyme: shikimate kinase, encoded by Sphfalx07G100200, Sphfalx16G022600, Sphfalx02G161600
4. shikimate 3-phosphate + phosphoenolpyruvate => 5-enolpyruvoyl-shikimate 3-phosphate + phosphate (EC 2.5.1.19; 2.5.1.19-RXN)
   enzyme: 3-phosphoshikimate 1-carboxyvinyltransferase, encoded by Sphfalx01G143400
5. 5-enolpyruvoyl-shikimate 3-phosphate => phosphate + chorismate (EC 4.2.3.5; CHORISMATE-SYNTHASE-RXN)
   enzyme: chorismate synthase, encoded by Sphfalx02G038800

Genes (6): Sphfalx09G036800, Sphfalx07G100200, Sphfalx16G022600, Sphfalx02G161600, Sphfalx01G143400, Sphfalx02G038800
